Organism: Sandaracinomonas limnophila. Proteins placed by automatic annotation (unreviewed entries).

Other members. Genes: lspA (EOJ36_07445, A0A437PRG9)

Pathway: lipoprotein biosynthesis (signal peptide cleavage) (protein modification) in Sandaracinomonas limnophila.
